# Glycosphingolipid biosynthesis - lacto and neolacto series - Nicotiana sylvestris (wood tobacco)
KEGG pathway nsy00601
Organism: Nicotiana sylvestris (wood tobacco) (Eukaryotes > Plants > Eudicots > Nightshade family)
Projected from a reference pathway through KEGG orthologs, so not all of it need apply to this organism.
Class: Metabolism > Glycan biosynthesis and metabolism

Reactions
- Paragloboside => IV4Gala-nLc4-Cer. UDP-D-galactose + Paragloboside <=> UDP + IV4Gala-nLc4-Cer (R11375, EC 2.4.1.228). Catalysed by lactosylceramide 4-alpha-galactosyltransferase: 104235543, 104241090.
